A KEGG organism pathway
Organism: Lagopus muta (rock ptarmigan) (Eukaryotes > Animals > Birds > Galliformes)
The steps and any description are KEGG's general ones. This genome's genes are matched to them by orthology.

## Reaction sequence 1
1) GTP => Formamidopyrimidine nucleoside triphosphate. GTP + H2O <=> Formamidopyrimidine nucleoside triphosphate (R00428, EC 3.5.4.16). Catalysed by GTP cyclohydrolase IA: GCH1 (125695110).
2) Formamidopyrimidine nucleoside triphosphate => 2,5-Diaminopyrimidine nucleoside triphosphate. Formamidopyrimidine nucleoside triphosphate + H2O <=> 2,5-Diaminopyrimidine nucleoside triphosphate + Formate (R05046, EC 3.5.4.16). Catalysed by GTP cyclohydrolase IA: GCH1.
3) 2,5-Diaminopyrimidine nucleoside triphosphate <=> 2,5-Diamino-6-(5'-triphosphoryl-3',4'-trihydroxy-2'-oxopentyl)-amino-4-oxopyrimidine (R05048, EC 3.5.4.16). Catalysed by GTP cyclohydrolase IA: GCH1.
4) 2,5-Diamino-6-(5'-triphosphoryl-3',4'-trihydroxy-2'-oxopentyl)-amino-4-oxopyrimidine => 7,8-Dihydroneopterin 3'-triphosphate. 7,8-Dihydroneopterin 3'-triphosphate + H2O <=> 2,5-Diamino-6-(5'-triphosphoryl-3',4'-trihydroxy-2'-oxopentyl)-amino-4-oxopyrimidine (R04639, EC 3.5.4.16). Catalysed by GTP cyclohydrolase IA: GCH1.
5) 7,8-Dihydroneopterin 3'-triphosphate => 6-Pyruvoyltetrahydropterin. 7,8-Dihydroneopterin 3'-triphosphate <=> 6-Pyruvoyltetrahydropterin + Triphosphate (R04286, EC 4.2.3.12). Catalysed by 6-pyruvoyltetrahydropterin/6-carboxytetrahydropterin synthase: PTS (125703589).
6) 6-Pyruvoyltetrahydropterin => Tetrahydrobiopterin. Tetrahydrobiopterin + 2 NADP+ <=> 6-Pyruvoyltetrahydropterin + 2 NADPH + 2 H+ (R08208, EC 1.1.1.153). Catalysed by sepiapterin reductase: SPR (125692744).

## Reaction sequence 2
1) GTP => (8S)-3',8-Cyclo-7,8-dihydroguanosine 5'-triphosphate. GTP + S-Adenosyl-L-methionine + Reduced acceptor <=> (8S)-3',8-Cyclo-7,8-dihydroguanosine 5'-triphosphate + 5'-Deoxyadenosine + L-Methionine + Acceptor (R09394, EC 4.1.99.22). Catalysed by GTP 3',8-cyclase / cyclic pyranopterin monophosphate synthase: MOCS1 (125689157).
2) (8S)-3',8-Cyclo-7,8-dihydroguanosine 5'-triphosphate => Precursor Z. (8S)-3',8-Cyclo-7,8-dihydroguanosine 5'-triphosphate + H2O <=> Precursor Z + Diphosphate (R11372, EC 4.6.1.17). Catalysed by GTP 3',8-cyclase / cyclic pyranopterin monophosphate synthase: MOCS1.
3) Precursor Z => Molybdopterin. Precursor Z + 2 Thiocarboxy-[sulfur-carrier protein] <=> Molybdopterin + 2 Sulfur-carrier protein (R09395, EC 2.8.1.12). Catalysed by molybdopterin synthase catalytic subunit: 125686834.
4) Molybdopterin => Adenylated molybdopterin. ATP + Molybdopterin <=> Diphosphate + Adenylated molybdopterin (R09726, EC 2.7.7.75). Catalysed by gephyrin: GPHN (125694378).
5) Adenylated molybdopterin => Molybdoenzyme molybdenum cofactor. Adenylated molybdopterin + Molybdate <=> Molybdoenzyme molybdenum cofactor + AMP + H2O (R09735, EC 2.10.1.1). Catalysed by gephyrin: GPHN.

## Reaction sequence 3 (genes listed for only part of it)
1) GTP => Formamidopyrimidine nucleoside triphosphate. Reaction R00428 (GCH1), as in step 1 of reaction sequence 1.
2) Formamidopyrimidine nucleoside triphosphate => 2,5-Diaminopyrimidine nucleoside triphosphate. Reaction R05046 (GCH1), as in step 2 of reaction sequence 1.
3) 2,5-Diaminopyrimidine nucleoside triphosphate => 2,5-Diamino-6-(5'-triphosphoryl-3',4'-trihydroxy-2'-oxopentyl)-amino-4-oxopyrimidine. Reaction R05048 (GCH1), as in step 3 of reaction sequence 1.
4) 2,5-Diamino-6-(5'-triphosphoryl-3',4'-trihydroxy-2'-oxopentyl)-amino-4-oxopyrimidine => 7,8-Dihydroneopterin 3'-triphosphate. Reaction R04639 (GCH1), as in step 4 of reaction sequence 1.
5) 7,8-Dihydroneopterin 3'-triphosphate => Dihydroneopterin phosphate. Reaction R04638. No gene is listed for this step.
6) Dihydroneopterin phosphate => 7,8-Dihydroneopterin. Reaction R04621. No gene is listed for this step.
- Alternative to steps 5-6: 7,8-Dihydroneopterin 3'-triphosphate => 7,8-Dihydroneopterin. 7,8-Dihydroneopterin 3'-triphosphate + 3 H2O <=> 7,8-Dihydroneopterin + 3 Orthophosphate (R04620, EC 3.1.3.1). Catalysed by alkaline phosphatase: 125697440, 125697441, 125703220, ALPL (125703221).
7) 7,8-Dihydroneopterin => 6-(Hydroxymethyl)-7,8-dihydropterin. Reaction R03504. No gene is listed for this step.
8) 6-(Hydroxymethyl)-7,8-dihydropterin => 6-Hydroxymethyl-7,8-dihydropterin diphosphate. Reaction R03503. No gene is listed for this step.
9) From the product of step 7: 6-(Hydroxymethyl)-7,8-dihydropterin => Dihydropteroate. Reaction R03066. No gene is listed for this step.
10) From the product of step 8: 6-Hydroxymethyl-7,8-dihydropterin diphosphate => Dihydropteroate. Reaction R03067. No gene is listed for this step.
11) Dihydropteroate => Dihydrofolate. ATP + Dihydropteroate + L-Glutamate <=> ADP + Orthophosphate + Dihydrofolate (R02237, EC 6.3.2.17). Catalysed by folylpolyglutamate synthase: FPGS (125702643).
12) Dihydrofolate <=> Tetrahydrofolate. Tetrahydrofolate + NAD+ <=> Dihydrofolate + NADH + H+ (R00936, EC 1.5.1.3). Catalysed by dihydrofolate reductase: DHFR (125686682). Alternatively: Tetrahydrofolate + NADP+ <=> Dihydrofolate + NADPH + H+ (R00939, EC 1.5.1.3). Catalysed by dihydrofolate reductase: DHFR.

## Further reactions
- 7,8-Dihydroneopterin 3'-triphosphate => 6-Carboxy-5,6,7,8-tetrahydropterin. 7,8-Dihydroneopterin 3'-triphosphate + H2O <=> 6-Carboxy-5,6,7,8-tetrahydropterin + Acetaldehyde + Triphosphate (R09959, EC 4.1.2.50). Catalysed by 6-pyruvoyltetrahydropterin/6-carboxytetrahydropterin synthase: PTS.
- Dihydrofolate <=> Folate. Dihydrofolate + NAD+ <=> Folate + NADH + H+ (R02235, EC 1.5.1.3). Catalysed by dihydrofolate reductase: DHFR.
- Folate => Tetrahydrofolate. Tetrahydrofolate + 2 NAD+ <=> Folate + 2 NADH + 2 H+ (R00937, EC 1.5.1.3). Catalysed by dihydrofolate reductase: DHFR.
- Tetrahydrofolate <=> THF-L-glutamate. ATP + Tetrahydrofolate + L-Glutamate <=> ADP + Orthophosphate + THF-L-glutamate (R00942, EC 6.3.2.17). Catalysed by folylpolyglutamate synthase: FPGS.
- Folate => Tetrahydrofolate. Tetrahydrofolate + 2 NADP+ <=> Folate + 2 NADPH + 2 H+ (R00940, EC 1.5.1.3). Catalysed by dihydrofolate reductase: DHFR.
- Dihydrofolate <=> Folate. Dihydrofolate + NADP+ <=> Folate + NADPH + H+ (R02236, EC 1.5.1.3). Catalysed by dihydrofolate reductase: DHFR.
- 6-Pyruvoyltetrahydropterin => 6-Lactoyl-5,6,7,8-tetrahydropterin. 6-Lactoyl-5,6,7,8-tetrahydropterin + NADP+ <=> 6-Pyruvoyltetrahydropterin + NADPH + H+ (R04285, EC 1.1.1.184, 1.1.1.21). Catalysed by aldehyde reductase: 125703061, 125703116, 125703121; carbonyl reductase 1: 125700062.
- 6-Lactoyl-5,6,7,8-tetrahydropterin => Tetrahydrobiopterin. Tetrahydrobiopterin + NADP+ <=> 6-Lactoyl-5,6,7,8-tetrahydropterin + NADPH + H+ (R01813, EC 1.1.1.153). Catalysed by sepiapterin reductase: SPR.
- Tetrahydrobiopterin => 4a-Hydroxytetrahydrobiopterin. L-Phenylalanine + Tetrahydrobiopterin + Oxygen <=> L-Tyrosine + 4a-Hydroxytetrahydrobiopterin (R07211, EC 1.14.16.1). Catalysed by phenylalanine-4-hydroxylase: PAH (125700234).
- 4a-Hydroxytetrahydrobiopterin => Dihydrobiopterin. 4a-Hydroxytetrahydrobiopterin <=> Dihydrobiopterin + H2O (R04734, EC 4.2.1.96). Catalysed by 4a-hydroxytetrahydrobiopterin dehydratase: PCBD2 (125700341).
- Dihydrobiopterin <=> Tetrahydrobiopterin. Dihydrobiopterin + NADH + H+ <=> Tetrahydrobiopterin + NAD+ (R01793, EC 1.5.1.34). Catalysed by dihydropteridine reductase: QDPR (125692293).
- Tetrahydrobiopterin => 4a-Hydroxytetrahydrobiopterin. L-Tyrosine + Tetrahydrobiopterin + Oxygen <=> 3,4-Dihydroxy-L-phenylalanine + 4a-Hydroxytetrahydrobiopterin (R07212, EC 1.14.16.2). Catalysed by tyrosine 3-monooxygenase: 125694615, TH (125694861).
- Tetrahydrobiopterin => 4a-Hydroxytetrahydrobiopterin. L-Tryptophan + Tetrahydrobiopterin + Oxygen <=> 5-Hydroxy-L-tryptophan + 4a-Hydroxytetrahydrobiopterin (R07213, EC 1.14.16.4). Catalysed by tryptophan 5-monooxygenase: TPH2 (125691631), TPH1 (125694772).
- Dihydrobiopterin <=> Tetrahydrobiopterin. Dihydrobiopterin + NADPH + H+ <=> Tetrahydrobiopterin + NADP+ (R01794, EC 1.5.1.34). Catalysed by dihydropteridine reductase: QDPR.
- 7,8-Dihydrobiopterin => Tetrahydrobiopterin. Tetrahydrobiopterin + NADP+ <=> 7,8-Dihydrobiopterin + NADPH + H+ (R11765, EC 1.5.1.3). Catalysed by dihydrofolate reductase: DHFR.
- Sepiapterin => 7,8-Dihydrobiopterin. 7,8-Dihydrobiopterin + NADP+ <=> Sepiapterin + NADPH + H+ (R02975, EC 1.1.1.153, 1.1.1.184). Catalysed by sepiapterin reductase: SPR; carbonyl reductase 1: 125700062.
- 6-Pyruvoyltetrahydropterin => 6-(1'-Hydroxy-2'-oxopropyl)-tetrahydropterin. 6-(1'-Hydroxy-2'-oxopropyl)-tetrahydropterin + NADP+ <=> 6-Pyruvoyltetrahydropterin + NADPH + H+ (R11763, EC 1.1.1.153). Catalysed by sepiapterin reductase: SPR.
- 6-(1'-Hydroxy-2'-oxopropyl)-tetrahydropterin => Tetrahydrobiopterin. Tetrahydrobiopterin + NADP+ <=> 6-(1'-Hydroxy-2'-oxopropyl)-tetrahydropterin + NADPH + H+ (R11764, EC 1.1.1.21). Catalysed by aldehyde reductase: 125703061, 125703116, 125703121.
- Molybdoenzyme molybdenum cofactor => Thio-molybdenum cofactor. Molybdoenzyme molybdenum cofactor + L-Cysteine + Reduced acceptor + H+ <=> Thio-molybdenum cofactor + L-Alanine + H2O + Acceptor (R11583, EC 2.8.1.9). Catalysed by molybdenum cofactor sulfurtransferase: MOCOS (125690889).
- THF-polyglutamate <=> THF-polyglutamate. ATP + THF-polyglutamate(n) + L-Glutamate <=> ADP + Orthophosphate + THF-polyglutamate(n+1) (R04241, EC 6.3.2.17). Catalysed by folylpolyglutamate synthase: FPGS.
- THF-polyglutamate => Tetrahydrofolate. THF-polyglutamate + (n-1) H2O <=> Tetrahydrofolate + (n-1) L-Glutamate (R04242, EC 3.4.19.9). Catalysed by gamma-glutamyl hydrolase: GGH (125690446).

The pathway described above: Folate biosynthesis - Lagopus muta (rock ptarmigan)
KEGG pathway lmut00790
Class: Metabolism > Metabolism of cofactors and vitamins

## Modules complete in this genome
- Tetrahydrobiopterin biosynthesis, GTP => BH4 (M00842)
- Molybdenum cofactor biosynthesis, GTP => molybdenum cofactor (M00880)
